A KEGG organism pathway
Organism: Vibrio splendidus (Prokaryotes > Bacteria > other Gammaproteobacteria > Vibrio)
Projected from a reference pathway through KEGG orthologs, so not all of it need apply to this organism.

Reactions
* L-Asparagine => L-Aspartate. L-Asparagine + H2O <=> L-Aspartate + Ammonia (R00485, EC 3.5.1.1). Catalysed by L-asparaginase: ansA (LTQ54_13445); L-asparaginase / beta-aspartyl-peptidase: LTQ54_10195.
* 3-Cyano-L-alanine => gamma-Glutamyl-beta-cyanoalanine. 3-Cyano-L-alanine + L-Glutamate <=> gamma-Glutamyl-beta-cyanoalanine + H2O (R03970, EC 2.3.2.2). Catalysed by gamma-glutamyltranspeptidase / glutathione hydrolase: ggt (LTQ54_09055), ggt (LTQ54_21445).
* 3-Aminopropiononitrile => gamma-Glutamyl-beta-aminopropiononitrile. 3-Aminopropiononitrile + L-Glutamate <=> gamma-Glutamyl-beta-aminopropiononitrile + H2O (R03971, EC 2.3.2.2). Catalysed by gamma-glutamyltranspeptidase / glutathione hydrolase: ggt.
* Dhurrin => (S)-4-Hydroxymandelonitrile. Dhurrin + H2O <=> (S)-4-Hydroxymandelonitrile + beta-D-Glucose (R10035, EC 3.2.1.21). Catalysed by beta-glucosidase: LTQ54_17530.
* Glycine <=> L-Serine. 5,10-Methylenetetrahydrofolate + Glycine + H2O <=> Tetrahydrofolate + L-Serine (R00945, EC 2.1.2.1). Catalysed by glycine hydroxymethyltransferase: LTQ54_12435, LTQ54_21210.
* Prunasin => Mandelonitrile. Prunasin + H2O <=> Mandelonitrile + D-Glucose (R02558, EC 3.2.1.21). Catalysed by beta-glucosidase: LTQ54_17530.
* Amygdalin => Prunasin. Prunasin + D-Glucose <=> Amygdalin + H2O (R02985, EC 3.2.1.21). Catalysed by beta-glucosidase: LTQ54_17530.
* Lotaustralin => (2R)-2-Hydroxy-2-methylbutanenitrile. Lotaustralin + H2O <=> (2R)-2-Hydroxy-2-methylbutanenitrile + beta-D-Glucose (R10039, EC 3.2.1.21). Catalysed by beta-glucosidase: LTQ54_17530.
* Linamarin => Acetone cyanohydrin. Linamarin + H2O <=> Acetone cyanohydrin + beta-D-Glucose (R10040, EC 3.2.1.21). Catalysed by beta-glucosidase: LTQ54_17530.

The pathway described above: Cyanoamino acid metabolism - Vibrio splendidus
KEGG pathway vsl00460
Class: Metabolism > Metabolism of other amino acids
